Streptomycin biosynthesis in Bacteroides zoogleoformans
Subsystem of 28119.4 (emmamglass/ProbioticsAndWomensHealth), a genome-scale metabolic model of Bacteroides zoogleoformans. It holds 7 reactions and 14 genes.
The model file names no subsystems; reactions are grouped by the subsystem or pathway that their identifiers have in BiGG, VMH, KEGG or MetaCyc, so a group may be only a fragment of its pathway.
The model names genes by KEGG entries, such as bzg:C4H11_01305. These are probably homologs, not this organism's own genes.

reaction | equation | compartment | EC | gene rule | PMID
rxn33715_c: Dttp:Alpha-D-Glucose-1-Phosphate Thymidylyltransferase | TTP + Glucose-1-phosphate ⇌ PPi + dTDPglucose | cytosol | 2.7.7.24 | bzg:C4H11_01305 or sbu:SpiBuddy_0383 or bpb:bpr_I2413 | -
rxn33182_c: Dtdp-Glucose 4,6-Dehydratase | dTDPglucose → dTDP-4-oxo-6-deoxy-D-glucose + H2O | cytosol | 4.2.1.46 | aii:E4K63_02220 or ash:AL1_18610 or fsu:Fisuc_0778 or bzg:C4H11_01310 | -
rxn02000_c: dTDP-4-dehydro-6-deoxy-D-glucose 3,5-epimerase | dTDP-4-oxo-6-deoxy-D-glucose ⇌ dTDP-4-oxo-L-rhamnose | cytosol | 5.1.3.13 | bzg:C4H11_01440 | -
rxn32259_c: Dtdp-4-Dehydrorhamnose Reductase | NADPH + H+ + dTDP-4-oxo-L-rhamnose ⇌ dTDP-rhamnose + NADP | cytosol | 1.1.1.133 | bzg:C4H11_00170 | -
rxn34232_c: Hexokinase | ATP + D-Glucose ⇌ D-glucose-6-phosphate + ADP + H+ | cytosol | 2.7.1.1, 2.7.1.2 | pbj:VN24_04370 or bzg:C4H11_13865 or myl:C3E77_01360 | -
rxn38174_c: 1D-myo-inositol-3-phosphate lyase (isomerizing) | 6-O-phosphonato-alpha-D-glucopyranose → Inositol 3-phosphate | cytosol | 5.5.1.4 | bzg:C4H11_01640 | -
rxn28001_c: Myo-Inositol-1(Or 4)-Monophosphatase | Inositol 3-phosphate + H2O → Phosphate + L-Inositol | cytosol | 3.1.3.25 | bzg:C4H11_06790 | -